Organism: Pichia kudriavzevii. Proteins placed by automatic annotation (unreviewed entries).

Sub-pathway: malonyl-CoA from acetyl-CoA
Step 1 of 1: biotin carboxylase (EC 6.3.4.14); acetyl-CoA carboxylase (EC 6.4.1.2). Genes: C5L36_0C09260 (A0A2U9R7X4)
  N(6)-biotinyl-L-lysyl-[protein] + hydrogencarbonate + ATP = N(6)-carboxybiotinyl-L-lysyl-[protein] + ADP + phosphate + H(+) [RHEA:13501]
  hydrogencarbonate + acetyl-CoA + ATP = malonyl-CoA + ADP + phosphate + H(+) [RHEA:11308]

Pathway: malonyl-CoA biosynthesis (lipid metabolism) in Pichia kudriavzevii.
